beta-Lactam resistance - Terribacillus saccharophilus
KEGG pathway tap01501
Organism: Terribacillus saccharophilus (Prokaryotes > Bacteria > Bacilli > Terribacillus)
Projected from a reference pathway through KEGG orthologs, so not all of it need apply to this organism.
Class: Human Diseases > Drug resistance: antimicrobial

Interactions and regulation (reference wiring, genes placed by orthology):
* Key: -> activation, -| inhibition, => induced expression, =| repressed expression, --- binding, -+- dissociation, ..> indirect effect, -/- lost interaction, ... state change.
* beta-Lactam antibiotics -| GZ22_08250 [mrcA]; GZ22_04925 [pbp2A]; GZ22_03805 [abcA]
* beta-Lactam antibiotics -> GZ22_05120 [oppA] group (GZ22_05120 [oppA], GZ22_13170 [oppA], GZ22_05125 [oppB], GZ22_13150 [oppB], GZ22_05130 [oppC], GZ22_13155 [oppC], GZ22_05135 [oppD], GZ22_05140 [oppF], GZ22_13165 [oppF]) (indirect effect)
* GZ22_05120 [oppA] group -> GZ22_07960 [nagZ] (indirect effect)

Genes:
* GZ22_07960: hypothetical protein [K01207; EC 3.2.1.52]
* GZ22_05120: peptide ABC transporter substrate-binding protein [K15580]
* GZ22_13170: ABC transporter substrate-binding protein [K15580]
* GZ22_05125: peptide ABC transporter permease [K15581]
* GZ22_13150: peptide ABC transporter permease [K15581]
* GZ22_05130: peptide ABC transporter permease [K15582]
* GZ22_13155: diguanylate cyclase [K15582]
* GZ22_05135: peptide ABC transporter ATP-binding protein [K15583]
* GZ22_05140: peptide ABC transporter ATP-binding protein [K10823]
* GZ22_13165: peptide ABC transporter ATP-binding protein [K10823]
* GZ22_03805: multidrug ABC transporter permease [K18104; EC 7.6.2.2]
* GZ22_08250: hypothetical protein [K05366; EC 2.4.99.28, 3.4.16.4]
* GZ22_04925: penicillin-binding protein [K12555; EC 2.4.99.28, 3.4.16.4]
